Fatty acid biosynthesis in Thyridium curvatum

Class: Lipid metabolism. Proteins placed by automatic annotation (unreviewed entries).

Member: very-long-chain (3R)-3-hydroxyacyl-CoA dehydratase (EC 4.2.1.134). Genes: E0L32_011552 (A0A507BIC9)
  a very-long-chain (3R)-3-hydroxyacyl-CoA = a very-long-chain (2E)-enoyl-CoA + H2O [RHEA:45812]
Member: very-long-chain 3-oxoacyl-CoA reductase (EC 1.1.1.330). Genes: E0L32_007518 (A0A507B401)
  a very-long-chain (3R)-3-hydroxyacyl-CoA + NADP(+) = a very-long-chain 3-oxoacyl-CoA + NADPH + H(+) [RHEA:48680]
